A KEGG organism pathway
Organism: Halioglobus japonicus (Prokaryotes > Bacteria > other Gammaproteobacteria > Halioglobus)
The steps and any description are KEGG's general ones. This genome's genes are matched to them by orthology.

[Genes]
BST95_00300: hypothetical protein [K02851; EC 2.7.8.33, 2.7.8.35]

Name of this pathway: O-Antigen repeat unit biosynthesis - Halioglobus japonicus
KEGG pathway hja00542
Class: Metabolism > Glycan biosynthesis and metabolism
